Menaquinone biosynthesis in Chryseobacterium elymi

Class: Quinol/quinone metabolism. Proteins placed by automatic annotation (unreviewed entries).

Sub-pathway: menaquinol from 1,4-dihydroxy-2-naphthoate
Step 1 of 2: 1,4-dihydroxy-2-naphthoate polyprenyltransferase (EC 2.5.1.74). Genes: menA (DRF60_13715, A0A3D9DEK9)
  an all-trans-polyprenyl diphosphate + 1,4-dihydroxy-2-naphthoate + H(+) = a 2-demethylmenaquinol + CO2 + diphosphate [RHEA:26478]
Step 2 of 2: demethylmenaquinone methyltransferase (EC 2.1.1.163). Genes: menG (DRF60_07180, A0A3D9DM04)
  a 2-demethylmenaquinol + S-adenosyl-L-methionine = a menaquinol + S-adenosyl-L-homocysteine + H(+) [RHEA:42640]

Not placed at a step:
Member: 2-succinyl-5-enolpyruvyl-6-hydroxy-3-cyclohexene-1-carboxylic-acid synthase (EC 2.2.1.9). Genes: menD (DRF60_15695, A0A3D9DBK5)
  isochorismate + 2-oxoglutarate + H(+) = 5-enolpyruvoyl-6-hydroxy-2-succinyl-cyclohex-3-ene-1-carboxylate + CO2 [RHEA:25593]
Member: 1,4-dihydroxy-2-naphthoyl-CoA synthase (EC 4.1.3.36). Genes: menB (DRF60_13710, A0A3D9DEM0)
  2-succinylbenzoyl-CoA + H(+) = 1,4-dihydroxy-2-naphthoyl-CoA + H2O [RHEA:26562]
